# Monobactam biosynthesis - Stutzerimonas kunmingensis
KEGG pathway pkg00261
Organism: Stutzerimonas kunmingensis (Prokaryotes > Bacteria > other Gammaproteobacteria > Stutzerimonas)
Genes are placed on KEGG's reference pathway by orthology. The organism may not use every step.
Class: Metabolism > Biosynthesis of other secondary metabolites

Reactions:
  L-Aspartate => 4-Phospho-L-aspartate. ATP + L-Aspartate <=> ADP + 4-Phospho-L-aspartate (R00480, EC 2.7.2.4). Catalysed by aspartate kinase: LW136_07790, LW136_21420.
  Sulfate => Adenylyl sulfate. ATP + Sulfate <=> Diphosphate + Adenylyl sulfate (R00529, EC 2.7.7.4). Catalysed by bifunctional enzyme CysN/CysC: cysN (LW136_17025); sulfate adenylyltransferase subunit 2: cysD (LW136_17030).
  Pyruvate + L-Aspartate 4-semialdehyde => (2S,4S)-4-Hydroxy-2,3,4,5-tetrahydrodipicolinate. L-Aspartate 4-semialdehyde + Pyruvate <=> (2S,4S)-4-Hydroxy-2,3,4,5-tetrahydrodipicolinate + H2O (R10147, EC 4.3.3.7). Catalysed by 4-hydroxy-tetrahydrodipicolinate synthase: dapA (LW136_15610).
  (2S,4S)-4-Hydroxy-2,3,4,5-tetrahydrodipicolinate => 2,3,4,5-Tetrahydrodipicolinate. 2,3,4,5-Tetrahydrodipicolinate + NAD+ + H2O <=> (2S,4S)-4-Hydroxy-2,3,4,5-tetrahydrodipicolinate + NADH + H+ (R04198, EC 1.17.1.8). Catalysed by 4-hydroxy-tetrahydrodipicolinate reductase: dapB (LW136_04625).
  (2S,4S)-4-Hydroxy-2,3,4,5-tetrahydrodipicolinate => 2,3,4,5-Tetrahydrodipicolinate. 2,3,4,5-Tetrahydrodipicolinate + NADP+ + H2O <=> (2S,4S)-4-Hydroxy-2,3,4,5-tetrahydrodipicolinate + NADPH + H+ (R04199, EC 1.17.1.8). Catalysed by 4-hydroxy-tetrahydrodipicolinate reductase: dapB.

Other genes on the map:
  asd (LW136_10115): aspartate-semialdehyde dehydrogenase [K00133; EC 1.2.1.11]
